Pantothenate and CoA biosynthesis - Qipengyuania gelatinilytica
KEGG pathway qge00770
Organism: Qipengyuania gelatinilytica (Prokaryotes > Bacteria > Alphaproteobacteria > Qipengyuania)
Projected from a reference pathway through KEGG orthologs, so not all of it need apply to this organism.
Class: Metabolism > Metabolism of cofactors and vitamins

## Coenzyme A biosynthesis, pantothenate => CoA (module M00120, complete in this genome)
1) Pantothenate => D-4'-Phosphopantothenate. ATP + Pantothenate <=> ADP + D-4'-Phosphopantothenate (R03018, EC 2.7.1.33). Catalysed by type III pantothenate kinase: K3136_01140.
2) D-4'-Phosphopantothenate => (R)-4'-Phosphopantothenoyl-L-cysteine. CTP + D-4'-Phosphopantothenate + L-Cysteine <=> CMP + Diphosphate + (R)-4'-Phosphopantothenoyl-L-cysteine (R04231, EC 6.3.2.5). Catalysed by phosphopantothenoylcysteine decarboxylase / phosphopantothenate---cysteine ligase: K3136_06820.
3) (R)-4'-Phosphopantothenoyl-L-cysteine => Pantetheine 4'-phosphate. (R)-4'-Phosphopantothenoyl-L-cysteine <=> Pantetheine 4'-phosphate + CO2 (R03269, EC 4.1.1.36). Catalysed by phosphopantothenoylcysteine decarboxylase / phosphopantothenate---cysteine ligase: K3136_06820.
4) Pantetheine 4'-phosphate <=> Dephospho-CoA. ATP + Pantetheine 4'-phosphate <=> Diphosphate + Dephospho-CoA (R03035, EC 2.7.7.3). Catalysed by pantetheine-phosphate adenylyltransferase: coaD (K3136_00160).
5) Dephospho-CoA => CoA. ATP + Dephospho-CoA <=> ADP + CoA (R00130, EC 2.7.1.24). Catalysed by dephospho-CoA kinase: coaE (K3136_08570).

## Pantothenate biosynthesis, valine/L-aspartate => pantothenate (module M00119, partly present)
1) L-Valine <=> 3-Methyl-2-oxobutanoic acid. L-Valine + 2-Oxoglutarate <=> 3-Methyl-2-oxobutanoic acid + L-Glutamate (R01214, EC 2.6.1.42). Catalysed by branched-chain amino acid aminotransferase: K3136_01500, K3136_02975.
2) 3-Methyl-2-oxobutanoic acid => 2-Dehydropantoate. 5,10-Methylenetetrahydrofolate + 3-Methyl-2-oxobutanoic acid + H2O <=> Tetrahydrofolate + 2-Dehydropantoate (R01226, EC 2.1.2.11). Catalysed by 3-methyl-2-oxobutanoate hydroxymethyltransferase: panB (K3136_13910).
3) 2-Dehydropantoate <=> (R)-Pantoate. Reaction R02472. No gene is listed for this step.
4) New starting compound: L-Aspartate => beta-Alanine. Reaction R00489. No gene is listed for this step.
5) (R)-Pantoate + beta-Alanine => Pantothenate. ATP + (R)-Pantoate + beta-Alanine <=> AMP + Diphosphate + Pantothenate (R02473, EC 6.3.2.1). Catalysed by pantoate--beta-alanine ligase: panC (K3136_09140).

## Further reactions
- 3-Aminopropanal => beta-Alanine. 3-Aminopropanal + NAD+ + H2O <=> beta-Alanine + NADH + H+ (R00904, EC 1.2.1.3). Catalysed by aldehyde dehydrogenase (NAD+): K3136_06625.
- Pantetheine 4'-phosphate <=> Dephospho-CoA. Dephospho-CoA + H2O <=> Pantetheine 4'-phosphate + AMP (R03036, EC 3.6.1.9). Catalysed by nucleoside triphosphate diphosphatase: mazG (K3136_01440).
- CoA + Apo-[acyl-carrier protein] => Acyl-carrier protein + Adenosine 3',5'-bisphosphate. CoA + Apo-[acyl-carrier protein] <=> Adenosine 3',5'-bisphosphate + Acyl-carrier protein (R01625, EC 2.7.8.7). Catalysed by holo-[acyl-carrier protein] synthase: acpS (K3136_04120).
- Pyruvate => (S)-2-Acetolactate. (S)-2-Acetolactate + CO2 <=> 2 Pyruvate (R00226, EC 2.2.1.6). Catalysed by acetolactate synthase I/II/III large subunit: ilvB (K3136_00095), K3136_03310; acetolactate synthase I/III small subunit: ilvN (K3136_00085).
- (S)-2-Acetolactate => (R)-2,3-Dihydroxy-3-methylbutanoate. (R)-2,3-Dihydroxy-3-methylbutanoate + NADP+ <=> (S)-2-Acetolactate + NADPH + H+ (R04439, EC 1.1.1.86). Catalysed by ketol-acid reductoisomerase: ilvC (K3136_00075).
- (R)-2,3-Dihydroxy-3-methylbutanoate => 3-Methyl-2-oxobutanoic acid. (R)-2,3-Dihydroxy-3-methylbutanoate <=> 3-Methyl-2-oxobutanoic acid + H2O (R04441, EC 4.2.1.9). Catalysed by dihydroxy-acid dehydratase: ilvD (K3136_00885).
- Pantetheine => Pantetheine 4'-phosphate. ATP + Pantetheine <=> ADP + Pantetheine 4'-phosphate (R02971, EC 2.7.1.33). Catalysed by type III pantothenate kinase: K3136_01140.
- N-((R)-Pantothenoyl)-L-cysteine => (R)-4'-Phosphopantothenoyl-L-cysteine. ATP + N-((R)-Pantothenoyl)-L-cysteine <=> ADP + (R)-4'-Phosphopantothenoyl-L-cysteine (R04391, EC 2.7.1.33). Catalysed by type III pantothenate kinase: K3136_01140.

## Modules complete in this genome
- Valine/isoleucine biosynthesis, pyruvate => valine / 2-oxobutanoate => isoleucine (M00019)
- Coenzyme A biosynthesis, pantothenate => CoA (M00120)
